(S)-3-hydroxy-3-methylglutaryl-CoA degradation in Coniosporium apollinis CBS 100218

Class: Metabolic intermediate metabolism. Proteins placed by automatic annotation (unreviewed entries).

Sub-pathway: acetoacetate from (S)-3-hydroxy-3-methylglutaryl-CoA
Step 1 of 1: hydroxymethylglutaryl-CoA lyase (EC 4.1.3.4). Genes: W97_02365 (R7YMQ9), W97_07133 (R7Z1F8)
  (3S)-3-hydroxy-3-methylglutaryl-CoA = acetoacetate + acetyl-CoA [RHEA:24404]
